A KEGG organism pathway
Organism: Blattabacterium punctulatus (Prokaryotes > Bacteria > Bacteroidota > Blattabacterium)
Projected from a reference pathway through KEGG orthologs, so not all of it need apply to this organism.
Only part of this genome's gene assignments is listed here.

Reactions:
  L-Leucine <=> 4-Methyl-2-oxopentanoate. L-Leucine + 2-Oxoglutarate <=> 4-Methyl-2-oxopentanoate + L-Glutamate (R01090, EC 2.6.1.42). Catalysed by branched-chain amino acid aminotransferase: DM780_02150.
  Enzyme N6-(dihydrolipoyl)lysine => Enzyme N6-(lipoyl)lysine. Enzyme N6-(dihydrolipoyl)lysine + NAD+ <=> Enzyme N6-(lipoyl)lysine + NADH + H+ (R07618, EC 1.8.1.4). Catalysed by dihydrolipoyl dehydrogenase: lpdA (DM780_00700), lpdA (DM780_01040).
  L-Valine <=> 3-Methyl-2-oxobutanoic acid. L-Valine + 2-Oxoglutarate <=> 3-Methyl-2-oxobutanoic acid + L-Glutamate (R01214, EC 2.6.1.42). Catalysed by branched-chain amino acid aminotransferase: DM780_02150.
  L-Isoleucine <=> (S)-3-Methyl-2-oxopentanoic acid. L-Isoleucine + 2-Oxoglutarate <=> (S)-3-Methyl-2-oxopentanoic acid + L-Glutamate (R02199, EC 2.6.1.42). Catalysed by branched-chain amino acid aminotransferase: DM780_02150.

This pathway is Valine, leucine and isoleucine degradation - Blattabacterium punctulatus.
KEGG pathway bpun00280
Class: Metabolism > Amino acid metabolism
